A KEGG organism pathway
Organism: Staphylococcus condimenti (Prokaryotes > Bacteria > Bacilli > Staphylococcus)
Projected from a reference pathway through KEGG orthologs, so not all of it need apply to this organism.

## Reactions
* L-Selenocysteine => L-Alanine + Hydrogen selenide. L-Selenocysteine + Reduced acceptor <=> Hydrogen selenide + L-Alanine + Acceptor (R03599, EC 4.4.1.16). Catalysed by cysteine desulfurase / selenocysteine lyase: A4G25_05360.
* Selenate => Adenylyl selenate. ATP + Selenate <=> Diphosphate + Adenylyl selenate (R04929, EC 2.7.7.4). Catalysed by sulfate adenylyltransferase: sat (A4G25_07420).
* L-Selenocystathionine => Selenohomocysteine. L-Selenocystathionine + H2O <=> Selenohomocysteine + Ammonia + Pyruvate (R04941, EC 4.4.1.13). Catalysed by cysteine-S-conjugate beta-lyase: A4G25_07755.
* Selenohomocysteine => L-Selenomethionine. Selenohomocysteine + 5-Methyltetrahydropteroyltri-L-glutamate <=> L-Selenomethionine + Tetrahydropteroyltri-L-glutamate (R09365, EC 2.1.1.13, 2.1.1.14). Catalysed by 5-methyltetrahydropteroyltriglutamate--homocysteine methyltransferase: A4G25_07765; methionine synthase / methylenetetrahydrofolate reductase (NADH): A4G25_07760.
* L-Selenomethionine => Selenomethionyl-tRNA(Met). ATP + L-Selenomethionine + tRNA(Met) <=> AMP + Diphosphate + Selenomethionyl-tRNA(Met) (R04773, EC 6.1.1.10). Catalysed by methionyl-tRNA synthetase: A4G25_07040.
* Selenite => Hydrogen selenide. Hydrogen selenide + 3 NADP+ + 3 H2O <=> Selenite + 3 NADPH + 5 H+ (R03596, EC 1.8.1.9). Catalysed by thioredoxin reductase (NADPH): A4G25_05610.
* Methylselenic acid => Methaneselenol. 2 NADPH + 2 H+ + Methylselenic acid <=> 2 NADP+ + 2 H2O + Methaneselenol (R09372, EC 1.8.1.9). Catalysed by thioredoxin reductase (NADPH): A4G25_05610.

The pathway described above: Selenocompound metabolism - Staphylococcus condimenti
KEGG pathway scv00450
Class: Metabolism > Metabolism of other amino acids
